Organism: Streptomyces cinnamoneus. Proteins placed by automatic annotation (unreviewed entries).

Sub-pathway: L-kynurenine from L-tryptophan
Step 1 of 2: tryptophan 2,3-dioxygenase (EC 1.13.11.11). Genes: kynA (BLA24_18730, A0A2G1XHS8)
  L-tryptophan + O2 = N-formyl-L-kynurenine [RHEA:24536]

Pathway: L-tryptophan degradation via kynurenine pathway (amino-acid degradation) in Streptomyces cinnamoneus.
